L-tyrosine biosynthesis II

Organism: Hordeum vulgare subsp. vulgare
Source: BarleyCyc enzyme list, placed on PMN pathways by enzyme name (computationally predicted pathway/genome database)

Reactions in order:
1. chorismate => prephenate (EC 5.4.99.5; CHORISMATEMUT-RXN)
   enzyme: chorismate mutase, encoded by HORVU.MOREX.r3.3HG0291160, HORVU.MOREX.r3.7HG0681950, HORVU.MOREX.r3.6HG0568720
2. prephenate + L-glutamate <=> L-arogenate + 2-oxoglutarate (EC 2.6.1.79; PREPHENATE-TRANSAMINE-RXN)
   no enzyme is linked to this step in the database
3. L-arogenate + NADP+ => L-tyrosine + CO2 + NADPH (EC 1.3.1.78; RXN-5682)
   enzyme: arogenate dehydrogenase, encoded by HORVU.MOREX.r3.7HG0709880, HORVU.MOREX.r3.7HG0725710, HORVU.MOREX.r3.7HG0725830

Genes (6): HORVU.MOREX.r3.3HG0291160, HORVU.MOREX.r3.7HG0681950, HORVU.MOREX.r3.6HG0568720, HORVU.MOREX.r3.7HG0709880, HORVU.MOREX.r3.7HG0725710, HORVU.MOREX.r3.7HG0725830

Identifier: PWY-3461
Synonyms: pretyrosine pathway
Pathway class: L-tyrosine Biosynthesis
Part of: superpathway of L-phenylalanine and L-tyrosine biosynthesis
Linked pathways: chorismate -> chorismate biosynthesis I
Evidence in the reference record: computational

Summary (from the reference record of this pathway):
The three aromatic amino acids, tryptophan, tyrosine, and phenylalanine, derived from the common precursor chorismate, are not only constituents of proteins but also precursors of many secondary metabolites found in plants. There are two possible routes to synthesize tyrosine from the intermediate prephenate: via arogenate by the activity of prephenate aminotransferase or via p-hydroxyphenylpyruvate by the activity of prephenate dehydrogenase. The p-hydroxyphenylpyruvate route has been confirmed in many microorganisms including E.coli and yeast. However, compiling evidence suggests that many plants employ the arogenate route. The alternative p-hydroxyphenylpyruvate route cannot be completely ruled out for plants based on the facts: 1) early studies detected prephenate dehydrogenase activity in mung bean shoots[PMID 4379953], 2) the Arabidopsis arogenate dehydrogenase TyrAAT2 presents a weak prephenate dehydrogenase activity[PMID 12354106], even though the high Km for prephenate and low specific activity of prephenate dehydrogenase reaction indicates the reaction is unlikely physiologically significant. The two alternative routes have been reported co-exist in many other microorganisms. Arogenate is the branch-point and the immediate precursor for the synthesis of both tyrosine and phenylalanine. Arogenate dehydrogenase is the key enzyme channeling arogenate towards tyrosine synthesis. Its activity is strongly feedback inhibited by tyrosine. The Arabidopsis arogenate dehydrogenase is strictly NADP-dependent, whereas the maize enzyme is strictly NAD-dependent[PMID 12354106].
